# Adk
Organism: Mus musculus (translated from human by orthology)
Evidence: text mining, prediction, high-throughput screens or automatic expansion of pathway diagrams; not curated as such by hand
Identifier: P55264
Protein name: Adenosine kinase

Text-mined or predicted regulation:
Mef2a (Myocyte-specific enhancer factor 2A) induces transcription of Adk [ExTRI; PMID 15466416]
Pitx2 (Pituitary homeobox 2) induces transcription of Adk [ExTRI; PMID 15466416]
Transcription factors without a cited paper, each regulates transcription of Adk: Atf3, Brf2, Creb1, E2f5, Fosl1, Foxk2, Foxo1, Hinfp, Irf9, Klf13, Kmt2a, Mxi1, Mycn, Nfe2l1, Pknox1, Srf, Tbp, Tcf7l2, Tead2, Tgif2, Usf2, Zfp644 [ReMap, DoRothEA confidence D]; Cebpa, Ctcf, E2f4, Egr1, Esr1, Ets1, Fos, Foxa1, Gata2, Gata3, Hnf4a, Mitf, Sox2, Spi1, Stat1, Tal1, Tfap2c, Tp53, Znf263 [PAZAR, DoRothEA confidence D]; Myc, Yy1 [ENCODE-proximal, ReMap, DoRothEA confidence D]; Tcf4 [ENCODE-proximal]